Menaquinone biosynthesis in Seonamhaeicola aphaedonensis

Class: Quinol/quinone metabolism. Proteins placed by automatic annotation (unreviewed entries).

Sub-pathway: menaquinol from 1,4-dihydroxy-2-naphthoate
Step 1 of 2: 1,4-dihydroxy-2-naphthoate polyprenyltransferase (EC 2.5.1.74). Genes: menA (DFQ02_102207, A0A3D9HJ29)
  an all-trans-polyprenyl diphosphate + 1,4-dihydroxy-2-naphthoate + H(+) = a 2-demethylmenaquinol + CO2 + diphosphate [RHEA:26478]
Step 2 of 2: demethylmenaquinone methyltransferase (EC 2.1.1.163). Genes: menG (DFQ02_101153, A0A3D9HKW8)
  a 2-demethylmenaquinol + S-adenosyl-L-methionine = a menaquinol + S-adenosyl-L-homocysteine + H(+) [RHEA:42640]

Not placed at a step:
Member: 2-succinyl-5-enolpyruvyl-6-hydroxy-3-cyclohexene-1-carboxylic-acid synthase (EC 2.2.1.9). Genes: menD (DFQ02_10220, A0A3D9HIB2)
  isochorismate + 2-oxoglutarate + H(+) = 5-enolpyruvoyl-6-hydroxy-2-succinyl-cyclohex-3-ene-1-carboxylate + CO2 [RHEA:25593]
Member: 1,4-dihydroxy-2-naphthoyl-CoA synthase (EC 4.1.3.36). Genes: menB (DFQ02_102206, A0A3D9HJ15)
  2-succinylbenzoyl-CoA + H(+) = 1,4-dihydroxy-2-naphthoyl-CoA + H2O [RHEA:26562]
